Glycine biosynthesis in Novispirillum itersonii

Class: Amino-acid biosynthesis. Proteins placed by automatic annotation (unreviewed entries).

Sub-pathway: glycine from L-serine
Step 1 of 1: glycine hydroxymethyltransferase (EC 2.1.2.1). Genes: glyA (FHS48_001481, A0A7W9ZEK0)
  (6R)-5,10-methylene-5,6,7,8-tetrahydrofolate + glycine + H2O = (6S)-5,6,7,8-tetrahydrofolate + L-serine [RHEA:15481]
